Isopentenyl diphosphate biosynthesis via mevalonate pathway in Erythranthe guttata

Class: Isoprenoid biosynthesis. Proteins placed by automatic annotation (unreviewed entries).

Sub-pathway: isopentenyl diphosphate from (R)-mevalonate
Step 1 of 3: mevalonate kinase (EC 2.7.1.36). Genes: MIMGU_mgv1a008028mg (A0A022R4B8)
  (R)-mevalonate + ATP = (R)-5-phosphomevalonate + ADP + H(+) [RHEA:17065]

Not placed at a step:
Other members. Genes: MIMGU_mgv1a004811mg (A0A022Q6Q3), MIMGU_mgv1a004823mg (A0A022QN99), MIMGU_mgv1a008923mg (A0A022R3E9)
